Organism: Avicennia marina
Source: MapMan bin assignment (PLAZA 5.0)

Ent-copalyl diphosphate synthase (2):
MSTRG.18237, MSTRG.12561

Ent-kaurene synthase (1):
MSTRG.16086

Ent-kaurene oxidase (3):
MSTRG.17093, MSTRG.20644, MSTRG.4973

Ent-kaurenoic acid oxidase (2):
MSTRG.1318, MSTRG.22277

20-oxidase (7):
MSTRG.1550, MSTRG.4880, MSTRG.8781, MSTRG.28199, MSTRG.27488, MSTRG.27151, MSTRG.2640

3-oxidase (2):
MSTRG.11100, MSTRG.22707

MapMan bin: Phytohormone action > gibberellin > biosynthesis
Identifier: 11.6.1
Parent bin: Phytohormone action > gibberellin
Child terms with annotated genes: Phytohormone action > gibberellin > biosynthesis > ent-copalyl diphosphate synthase (2); Phytohormone action > gibberellin > biosynthesis > ent-kaurene synthase (1); Phytohormone action > gibberellin > biosynthesis > ent-kaurene oxidase (3); Phytohormone action > gibberellin > biosynthesis > ent-kaurenoic acid oxidase (2); Phytohormone action > gibberellin > biosynthesis > gibberellin 20-oxidase (7); Phytohormone action > gibberellin > biosynthesis > gibberellin 3-oxidase (2)
